Pathway: Alanine, aspartate and glutamate metabolism - Marivirga salinarum
KEGG pathway msaa00250
Organism: Marivirga salinarum (Prokaryotes > Bacteria > Bacteroidota > Marivirga)
The steps and any description are KEGG's general ones. This genome's genes are matched to them by orthology.
Only part of this genome's gene assignments is listed here.
Class: Metabolism > Amino acid metabolism

Reactions
* L-Glutamate <=> Ammonia + 2-Oxoglutarate. L-Glutamate + NADP+ + H2O <=> 2-Oxoglutarate + Ammonia + NADPH + H+ (R00248, EC 1.4.1.13, 1.4.1.4). Catalysed by glutamate dehydrogenase (NADP+): gdhA (QYS49_09095); glutamate synthase (NADPH) large chain: gltB (QYS49_33310).
* L-Glutamine + 2-Oxoglutarate => L-Glutamate. 2 L-Glutamate + NADP+ <=> L-Glutamine + 2-Oxoglutarate + NADPH + H+ (R00114, EC 1.4.1.13). Catalysed by glutamate synthase (NADPH) large chain: gltB.
* L-Glutamine => Ammonia + L-Glutamate. L-Glutamine + H2O <=> L-Glutamate + Ammonia (R00256, EC 6.3.5.5). Catalysed by carbamoyl-phosphate synthase large subunit: carB (QYS49_34280); carbamoyl-phosphate synthase small subunit: carA (QYS49_39610).
* L-Glutamine => Carbamoyl phosphate. 2 ATP + L-Glutamine + HCO3- + H2O <=> 2 ADP + Orthophosphate + L-Glutamate + Carbamoyl phosphate (R00575, EC 6.3.5.5). Catalysed by carbamoyl-phosphate synthase large subunit: carB; carbamoyl-phosphate synthase small subunit: carA.
* L-Glutamine => D-Glucosamine 6-phosphate. L-Glutamine + D-Fructose 6-phosphate <=> L-Glutamate + D-Glucosamine 6-phosphate (R00768, EC 2.6.1.16). Catalysed by glutamine---fructose-6-phosphate transaminase (isomerizing): glmS (QYS49_07725).
* (S)-1-Pyrroline-5-carboxylate <=> L-Glutamate. (S)-1-Pyrroline-5-carboxylate + NAD+ + 2 H2O <=> L-Glutamate + NADH + H+ (R00707, EC 1.2.1.88). Catalysed by 1-pyrroline-5-carboxylate dehydrogenase: pruA (QYS49_11385).
* (S)-1-Pyrroline-5-carboxylate <=> L-Glutamate. (S)-1-Pyrroline-5-carboxylate + NADP+ + 2 H2O <=> L-Glutamate + NADPH + H+ (R00708, EC 1.2.1.88). Catalysed by 1-pyrroline-5-carboxylate dehydrogenase: pruA.
* L-Aspartate <=> Oxaloacetate. L-Aspartate + 2-Oxoglutarate <=> Oxaloacetate + L-Glutamate (R00355, EC 2.6.1.1). Catalysed by aspartate aminotransferase: QYS49_00390.
* L-Aspartate => Oxaloacetate. L-Aspartate + H2O + Oxygen <=> Oxaloacetate + Ammonia + Hydrogen peroxide (R00357, EC 1.4.3.16). Catalysed by L-aspartate oxidase: nadB (QYS49_33780).
* L-Aspartate <=> L-Asparagine. ATP + L-Aspartate + L-Glutamine + H2O <=> AMP + Diphosphate + L-Asparagine + L-Glutamate (R00578, EC 6.3.5.4). Catalysed by asparagine synthase (glutamine-hydrolysing): asnB (QYS49_32880), asnB (QYS49_33665), asnB (QYS49_34365), asnB (QYS49_36510).
* N6-(1,2-Dicarboxyethyl)-AMP => Fumarate. N6-(1,2-Dicarboxyethyl)-AMP <=> Fumarate + AMP (R01083, EC 4.3.2.2). Catalysed by adenylosuccinate lyase: purB (QYS49_25410).
* L-Aspartate => N-Carbamoyl-L-aspartate. Carbamoyl phosphate + L-Aspartate <=> Orthophosphate + N-Carbamoyl-L-aspartate (R01397, EC 2.1.3.2). Catalysed by aspartate carbamoyltransferase catalytic subunit: QYS49_18105.
* L-Aspartate => N-(L-Arginino)succinate. ATP + L-Citrulline + L-Aspartate <=> AMP + Diphosphate + N-(L-Arginino)succinate (R01954, EC 6.3.4.5). Catalysed by argininosuccinate synthase: argG (QYS49_30390).
* N-(L-Arginino)succinate => Fumarate. N-(L-Arginino)succinate <=> Fumarate + L-Arginine (R01086, EC 4.3.2.1). Catalysed by argininosuccinate lyase: argH (QYS49_30420).
